Organism: Rothia mucilaginosa DY-18. Proteins placed by automatic annotation (unreviewed entries).

Sub-pathway: S-adenosyl-L-methionine from L-methionine
Step 1 of 1: methionine adenosyltransferase (EC 2.5.1.6). Genes: metK (RMDY18_11270, D2NTI3)
  L-methionine + ATP + H2O = S-adenosyl-L-methionine + phosphate + diphosphate [RHEA:21080]

Pathway: S-adenosyl-L-methionine biosynthesis (amino-acid biosynthesis) in Rothia mucilaginosa DY-18.
